Organism: Photobacterium galatheae. Proteins placed by automatic annotation (unreviewed entries).

Sub-pathway: 7,8-diaminononanoate from 8-amino-7-oxononanoate (SAM route)
Step 1 of 1: adenosylmethionine--8-amino-7-oxononanoate transaminase (EC 2.6.1.62). Genes: bioA (EA58_07455, A0A066RY60)
  (8S)-8-amino-7-oxononanoate + S-adenosyl-L-methionine = S-adenosyl-4-methylsulfanyl-2-oxobutanoate + (7R,8S)-7,8-diammoniononanoate [RHEA:16861]

Sub-pathway: biotin from 7,8-diaminononanoate
Step 1 of 2: dethiobiotin synthase (EC 6.3.3.3). Genes: bioD (EA58_07435, A0A066RPN8)
  (7R,8S)-7,8-diammoniononanoate + CO2 + ATP = (4R,5S)-dethiobiotin + ADP + phosphate + 3 H(+) [RHEA:15805]
Step 2 of 2: biotin synthase (EC 2.8.1.6). Genes: bioB (EA58_07450, A0A066RXA6)
  (4R,5S)-dethiobiotin + (sulfur carrier)-SH + 2 reduced [2Fe-2S]-[ferredoxin] + 2 S-adenosyl-L-methionine = (sulfur carrier)-H + biotin + 2 5'-deoxyadenosine + 2 L-methionine + 2 oxidized [2Fe-2S]-[ferredoxin] [RHEA:22060]

Not placed at a step:
Member: malonyl-[acyl-carrier protein] O-methyltransferase (EC 2.1.1.197). Genes: bioC (EA58_07440, A0A066RPC1)
  malonyl-[ACP] + S-adenosyl-L-methionine = malonyl-[ACP] methyl ester + S-adenosyl-L-homocysteine [RHEA:17105]
Member: 8-amino-7-oxononanoate synthase (EC 2.3.1.47). Genes: bioF (EA58_07445, A0A066RT89)
  6-carboxyhexanoyl-[ACP] + L-alanine + H(+) = (8S)-8-amino-7-oxononanoate + holo-[ACP] + CO2 [RHEA:42288]
Member: pimeloyl-[acyl-carrier protein] methyl ester esterase (EC 3.1.1.85). Genes: bioH (EA58_06320, A0A066RY68)
  6-carboxyhexanoyl-[ACP] methyl ester + H2O = 6-carboxyhexanoyl-[ACP] + methanol + H(+) [RHEA:42700]

Pathway: biotin biosynthesis (cofactor biosynthesis) in Photobacterium galatheae.
